L-methionine biosynthesis via salvage pathway in Streptomyces subrutilus

Class: Amino-acid biosynthesis. Proteins placed by automatic annotation (unreviewed entries).

Sub-pathway: L-methionine from S-methyl-5-thio-alpha-D-ribose 1-phosphate
Step 1 of 6: S-methyl-5-thioribose-1-phosphate isomerase (EC 5.3.1.23). Genes: mtnA (CP968_02380, A0A5P2UKX5)
  5-(methylsulfanyl)-alpha-D-ribose 1-phosphate = 5-(methylsulfanyl)-D-ribulose 1-phosphate [RHEA:19989]
Step 2 of 6: methylthioribulose 1-phosphate dehydratase (EC 4.2.1.109). Genes: mtnB (CP968_02375, A0A5P2UTI6)
  5-(methylsulfanyl)-D-ribulose 1-phosphate = 5-methylsulfanyl-2,3-dioxopentyl phosphate + H2O [RHEA:15549]
Step 3 of 6: acireductone synthase (EC 3.1.3.77). Genes: mtnC (CP968_02370, A0A5P2UU60)
  5-methylsulfanyl-2,3-dioxopentyl phosphate + H2O = 1,2-dihydroxy-5-(methylsulfanyl)pent-1-en-3-one + phosphate [RHEA:21700]
Step 5 of 6: acireductone dioxygenase (Fe(2+)-requiring) (EC 1.13.11.54); acireductone dioxygenase (Ni(2+)-requiring) (EC 1.13.11.53). Genes: mtnD (CP968_02365, A0A5P2UDD5)
  1,2-dihydroxy-5-(methylsulfanyl)pent-1-en-3-one + O2 = 4-methylsulfanyl-2-oxobutanoate + formate + 2 H(+) [RHEA:24504]
  1,2-dihydroxy-5-(methylsulfanyl)pent-1-en-3-one + O2 = 3-(methylsulfanyl)propanoate + CO + formate + 2 H(+) [RHEA:14161]
